Heme O biosynthesis in Sphingobacterium olei

Class: Porphyrin-containing compound metabolism. Proteins placed by automatic annotation (unreviewed entries).

Sub-pathway: heme O from protoheme
Step 1 of 1: heme o synthase (EC 2.5.1.141). Genes: cyoE (FAZ15_08145, A0A4U0PEL5)
  heme b + (2E,6E)-farnesyl diphosphate + H2O = Fe(II)-heme o + diphosphate [RHEA:28070]
